Organism: Digitaria exilis
Source: MapMan bin assignment (PLAZA 5.0)

Component PetM/VII (2):
Dexi9B01G0007110, Dexi9A01G0007440

Assembly (22):
Dexi9A01G0007220, Dexi9B01G0029910, Dexi9B01G0006910, Dexi5A01G0039940, Dexi5A01G0038360, Dexi9B01G0031340, Dexi8B01G0010100, Dexi3B01G0002400, Dexi7B01G0021820, Dexi5B01G0038250, Dexi9A01G0007390, Dexi8A01G0002430, Dexi9A01G0030990, Dexi7A01G0021110, Dexi9B01G0010720, Dexi5A01G0029980, Dexi8A01G0011170, Dexi9B01G0007050, Dexi5B01G0030300, Dexi3A01G0002330, Dexi9A01G0032560, Dexi8B01G0002230

MapMan bin: Photosynthesis > photophosphorylation > cytochrome b6/f complex
Identifier: 1.1.2
Parent bin: Photosynthesis > photophosphorylation
Child terms with annotated genes: Photosynthesis > photophosphorylation > cytochrome b6/f complex > component PetM/VII (2); Photosynthesis > photophosphorylation > cytochrome b6/f complex > assembly (22)
